Pathway: Type II diabetes mellitus - Marmota marmota marmota (Alpine marmot)
KEGG pathway mmma04930
Organism: Marmota marmota marmota (Alpine marmot) (Eukaryotes > Animals > Mammals > Rodents)
Derived from the reference map by orthology, which does not show that the pathway is active here.
Class: Human Diseases > Endocrine and metabolic disease

Insulin resistance is strongly associated with type II diabetes. "Diabetogenic" factors including FFA, TNFalpha and cellular stress induce insulin resistance through inhibition of IRS1 functions. Serine/threonine phosphorylation, interaction with SOCS, regulation of the expression, modification of the cellular localization, and degradation represent the molecular mechanisms stimulated by them. Various kinases (ERK, JNK, IKKbeta, PKCzeta, PKCtheta and mTOR) are involved in this process. The development of type II diabetes requires impaired beta-cell function. Chronic hyperglycemia has been shown to induce multiple defects in beta-cells. Hyperglycemia has been proposed to lead to large amounts of reactive oxygen species (ROS) in beta-cells, with subsequent damage to cellular components including PDX-1. Loss of PDX-1, a critical regulator of insulin promoter activity, has also been proposed as an important mechanism leading to beta-cell dysfunction. Although there is little doubt as to the importance of genetic factors in type II diabetes, genetic analysis is difficult due to complex interaction among multiple susceptibility genes and between genetic and environmental factors. Genetic studies have therefore given very diverse results. Kir6.2 and IRS are two of the candidate genes. It is known that Kir6.2 and IRS play central roles in insulin secretion and insulin signal transmission, respectively.

Interactions and regulation (reference wiring, genes placed by orthology):
* Adipoq acts indirectly on Slc2a4.
* Ins activates Insr.
* Insr activates Irs1 and Irs1/Irs2/107146610 [IRS3].
* Insr acts indirectly on Mapk3/Mapk1.
* Irs1/Irs2/107146610 [IRS3] activates Pik3cb group (Pik3cb, Pik3ca, Pik3cd, Pik3r1, Pik3r3, Pik3r2).
* Pik3cb group acts indirectly on Slc2a4, Mtor and Prkcz.
* Prkcz inhibits Irs1/Irs2/107146610 [IRS3] by phosphorylation.
* Mtor inhibits Irs1/Irs2/107146610 [IRS3] by phosphorylation.
* Irs1 activates Pik3cb group.
* Mapk3/Mapk1 acts indirectly on Irs1/Irs2/107146610 [IRS3].
* Tnf acts indirectly on Ikbkb, Mapk8 group (Mapk8, Mapk10, Mapk9, 107144171 [JNK]) and Mtor.
* Mapk8 group inhibits Irs1/Irs2/107146610 [IRS3] by phosphorylation.
* Mapk8 group is linked to Fatty acid (relation type not given).
* Ikbkb inhibits Irs1/Irs2/107146610 [IRS3] by phosphorylation.
* Ikbkb is linked to Fatty acid (relation type not given).
* Socs2/Socs3/Socs4 inhibits Irs1/Irs2/107146610 [IRS3] and Insr.
* Prkce/Prkcd inhibits Irs1/Irs2/107146610 [IRS3] by phosphorylation.
* Prkce/Prkcd is linked to D-Glucose (relation type not given).
* Pdx1 induces expression of Ins.
* Abcc8 is linked to ATP (relation type not given).
* Abcc8 acts indirectly on Cacna1b group (Cacna1b, Cacna1c, Cacna1d, Cacna1e, Cacna1g).
* Cacna1b group is linked to Ins via Calcium cation.
* Kcnj11 is linked to ATP and Potassium cation (relation type not given).
* Kcnj11 acts indirectly on Cacna1b group.
* Slc2a2 is linked to D-Glucose (relation type not given).
* Hk3 group (Hk3, Hk2, Hk1, Hkdc1, Gck) is linked to D-Glucose (relation type not given).
* Hk3 group acts indirectly on Pkm/Pklr.
* Pkm/Pklr is linked to Pyruvate (relation type not given).

Genes:
* Hk3 (107144712): hexokinase-3 [K00844; EC 2.7.1.1]
* Hk2 (107154239): hexokinase-2 isoform X1 [K00844; EC 2.7.1.1]
* Hk1 (107154825): hexokinase-1 isoform X1 [K00844; EC 2.7.1.1]
* Hkdc1 (107154826): hexokinase HKDC1 [K00844; EC 2.7.1.1]
* Pkm (107137969): pyruvate kinase PKM isoform X1 [K00873; EC 2.7.1.40]
* Pik3cb (107143149): phosphatidylinositol 4,5-bisphosphate 3-kinase catalytic subunit beta isoform isoform X1 [K00922; EC 2.7.1.153]
* Pik3ca (107149519): phosphatidylinositol 4,5-bisphosphate 3-kinase catalytic subunit alpha isoform [K00922; EC 2.7.1.153]
* Pik3cd (107155522): phosphatidylinositol 4,5-bisphosphate 3-kinase catalytic subunit delta isoform isoform X1 [K00922; EC 2.7.1.153]
* Pik3r1 (107139438): phosphatidylinositol 3-kinase regulatory subunit alpha isoform X2 [K02649]
* Pik3r3 (107141811): phosphatidylinositol 3-kinase regulatory subunit gamma [K02649]
* Pik3r2 (107145061): phosphatidylinositol 3-kinase regulatory subunit beta [K02649]
* Tnf (107143715): tumor necrosis factor [K03156]
* Mapk3 (107146562): mitogen-activated protein kinase 3 [K04371; EC 2.7.11.24]
* Mapk1 (107154676): mitogen-activated protein kinase 1 [K04371; EC 2.7.11.24]
* 107144171: LOW QUALITY PROTEIN: mitogen-activated protein kinase 8-like [K04440; EC 2.7.11.24]
* Mapk8 (107153372): mitogen-activated protein kinase 8 isoform X1 [K04440; EC 2.7.11.24]
* Mapk10 (107153644): mitogen-activated protein kinase 10 isoform X1 [K04440; EC 2.7.11.24]
* Mapk9 (107159793): mitogen-activated protein kinase 9 isoform X1 [K04440; EC 2.7.11.24]
* Ins (107157066): insulin [K04526]
* Insr (107157473): insulin receptor isoform X1 [K04527; EC 2.7.10.1]
* Socs2 (107140010): suppressor of cytokine signaling 2 [K04695]
* Socs3 (107157733): suppressor of cytokine signaling 3 [K04696]
* Socs4 (107138292): suppressor of cytokine signaling 4 [K04697]
* Cacna1b (107159103): LOW QUALITY PROTEIN: voltage-dependent N-type calcium channel subunit alpha-1B [K04849]
* Cacna1c (107154890): voltage-dependent L-type calcium channel subunit alpha-1C isoform X1 [K04850]
* Cacna1d (107149619): voltage-dependent L-type calcium channel subunit alpha-1D isoform X1 [K04851]
* Cacna1e (107147324): voltage-dependent R-type calcium channel subunit alpha-1E isoform X1 [K04852]
* Cacna1g (107150663): voltage-dependent T-type calcium channel subunit alpha-1G isoform X2 [K04854]
* Kcnj11 (107135680): ATP-sensitive inward rectifier potassium channel 11 [K05004]
* Abcc8 (107135681): ATP-binding cassette sub-family C member 8 isoform X1 [K05032]
* Prkcd (107149626): protein kinase C delta type isoform X4 [K06068; EC 2.7.11.13]
* Irs2 (107140739): insulin receptor substrate 2 [K07187]
* Slc2a4 (107157976): solute carrier family 2, facilitated glucose transporter member 4 [K07191]
* Mtor (107155502): serine/threonine-protein kinase mTOR [K07203; EC 2.7.11.1]
* Ikbkb (107159633): inhibitor of nuclear factor kappa-B kinase subunit beta isoform X1 [K07209; EC 2.7.11.10]
* Adipoq (107154358): adiponectin [K07296]
* Slc2a2 (107149487): solute carrier family 2, facilitated glucose transporter member 2 isoform X1 [K07593]
* Pdx1 (107140768): pancreas/duodenum homeobox protein 1 [K07594]
* Pklr (107156718): pyruvate kinase PKLR isoform X1 [K12406; EC 2.7.1.40]
* Gck (107146217): hexokinase-4 isoform X1 [K12407; EC 2.7.1.2]
* Irs1 (107138750): insulin receptor substrate 1 [K16172]
* 107146610: insulin receptor substrate 2-like [K17445]
* Prkce (107137311): protein kinase C epsilon type isoform X1 [K18050; EC 2.7.11.13]
* Prkcz (107155579): protein kinase C zeta type isoform X3 [K18952; EC 2.7.11.13]
